MapMan bin: Solute transport > carrier-mediated transport > MFS superfamily > organic anion transporter (OATP)
Species: Ananas comosus
Database: MapMan bin assignment (PLAZA 5.0)
Identifier: 24.2.2.12
Parent bin: Solute transport > carrier-mediated transport > MFS superfamily

Genes assigned to this bin (1):
- LOC109713941 (probable sphingolipid transporter spinster homolog 2)
